NAD(+) biosynthesis in Botryotinia narcissicola

Class: Cofactor biosynthesis. Proteins placed by automatic annotation (unreviewed entries).

Sub-pathway: nicotinate D-ribonucleotide from nicotinate
Step 1 of 1: nicotinate phosphoribosyltransferase (EC 6.3.4.21). Genes: BOTNAR_0145g00150 (A0A4Z1IFT9)
  5-phospho-alpha-D-ribose 1-diphosphate + nicotinate + ATP + H2O = nicotinate beta-D-ribonucleotide + ADP + phosphate + diphosphate [RHEA:36163]

Sub-pathway: quinolinate from L-kynurenine
Step 1 of 3: kynurenine 3-monooxygenase (EC 1.14.13.9). Genes: BNA4 (BOTNAR_0275g00070, A0A4Z1HYP0)
  L-kynurenine + NADPH + O2 + H(+) = 3-hydroxy-L-kynurenine + NADP(+) + H2O [RHEA:20545]
Step 2 of 3: kynureninase (EC 3.7.1.3). Genes: BNA5 (BOTNAR_0511g00070, A0A4Z1HFH6), BNA5 (BOTNAR_0156g00030, A0A4Z1IJQ8)
  L-kynurenine + H2O = anthranilate + L-alanine + H(+) [RHEA:16813]
  3-hydroxy-L-kynurenine + H2O = 3-hydroxyanthranilate + L-alanine + H(+) [RHEA:25143]
Step 3 of 3: 3-hydroxyanthranilate 3,4-dioxygenase (EC 1.13.11.6). Genes: BNA1 (BOTNAR_0079g00050, A0A4Z1IV43)
  3-hydroxyanthranilate + O2 = (2Z,4Z)-2-amino-3-carboxymuconate 6-semialdehyde [RHEA:17953]

Sub-pathway: nicotinate D-ribonucleotide from quinolinate
Step 1 of 1: nicotinate-nucleotide diphosphorylase (carboxylating) (EC 2.4.2.19). Genes: BOTNAR_0265g00110 (A0A4Z1HZ44)
  nicotinate beta-D-ribonucleotide + CO2 + diphosphate = quinolinate + 5-phospho-alpha-D-ribose 1-diphosphate + 2 H(+) [RHEA:12733]

Sub-pathway: deamido-NAD(+) from nicotinate D-ribonucleotide
Step 1 of 1: nicotinate-nucleotide adenylyltransferase (EC 2.7.7.18); nicotinamide-nucleotide adenylyltransferase (EC 2.7.7.1). Genes: BOTNAR_0044g00290 (A0A4Z1JEG0)
  nicotinate beta-D-ribonucleotide + ATP + H(+) = deamido-NAD(+) + diphosphate [RHEA:22860]
  beta-nicotinamide D-ribonucleotide + ATP + H(+) = diphosphate + NAD(+) [RHEA:21360]

Sub-pathway: NAD(+) from deamido-NAD(+) (L-Gln route)
Step 1 of 1: NAD(+) synthase (glutamine-hydrolyzing) (EC 6.3.5.1). Genes: BOTNAR_0595g00050 (A0A4Z1HMU6)
  deamido-NAD(+) + L-glutamine + ATP + H2O = L-glutamate + AMP + diphosphate + NAD(+) + H(+) [RHEA:24384]
